XMP biosynthesis via de novo pathway in Penicillium flavigenum

Class: Purine metabolism. Proteins placed by automatic annotation (unreviewed entries).

Sub-pathway: XMP from IMP
Step 1 of 1: IMP dehydrogenase (EC 1.1.1.205). Genes: PENFLA_c017G09746 (A0A1V6T2F1), PENFLA_c003G03189 (A0A1V6TY03)
  IMP + NAD(+) + H2O = XMP + NADH + H(+) [RHEA:11708]
